NAD Metabolism in Paenibacillus pinihumi DSM 23905 JCM 16419
Subsystem of EMBL GEMs Paenibacillus pinihumi DSM 23905 JCM 16419, a genome-scale metabolic model of Paenibacillus pinihumi DSM 23905 JCM 16419. It holds 5 reactions and 4 genes.
The model file names no subsystems; reactions are grouped by the subsystem or pathway that their identifiers have in BiGG, VMH, KEGG or MetaCyc, so a group may be only a fragment of its pathway.

reaction | equation | compartment | EC | gene rule | PMID
Nicotinate-mononucleotide adenylyltransferase | ATP + Deamino-NAD+ + L-Glutamine + H2O => AMP + L-Glutamate + H+ + NAD+ + Diphosphate | cytosol | 6.3.5.1 | WP_028561806.1 | -
Nicotinamide ribonucleotide phosphohydrolase | H2O + NMN => Phosphate + N Ribosylnicotinamide C11H15N2O5 | cytosol | 3.1.3.5 | WP_028561964.1 | -
Purine nucleoside phosphorylase | Phosphate + N Ribosylnicotinamide C11H15N2O5 <=> H+ + Nicotinamide + Alpha-D-Ribose 1-phosphate | cytosol | 2.4.2.1 | WP_028561356.1 or WP_051236483.1 | -
Nucleotide phosphatase | H+ + Nicotinate + Alpha-D-Ribose 1-phosphate => Phosphate + Nicotinate D-ribonucleoside | cytosol | 2.4.2.1 | - | -
Nicotinate D-ribonucleotide synthase (ATP) | ATP + Nicotinate D-ribonucleoside => ADP + H+ + Nicotinate D-ribonucleotide | cytosol | 2.7.1.173 | WP_028561964.1 | -

Genes: WP_028561806.1, WP_028561964.1, WP_028561356.1, WP_051236483.1